IMP biosynthesis via salvage pathway in Glaciihabitans tibetensis

Class: Purine metabolism. Proteins placed by automatic annotation (unreviewed entries).

Sub-pathway: IMP from hypoxanthine
Step 1 of 1: hypoxanthine phosphoribosyltransferase (EC 2.4.2.8). Genes: B0I08_10633 (A0A2T0VBG7)
  IMP + diphosphate = hypoxanthine + 5-phospho-alpha-D-ribose 1-diphosphate [RHEA:17973]
  GMP + diphosphate = guanine + 5-phospho-alpha-D-ribose 1-diphosphate [RHEA:25424]
